Organism: Bartonella quintana Toulouse, genome GCF_000046685.1 (Alphaproteobacteria); 2 of 11 orthologous groups of one pathway present.

- NrdB, Ribonucleotide reductase beta subunit (COG0208; EC 1.17.4.1): BQ_RS00920 (WP_011179001.1, 324 aa)
- NrdA, Ribonucleotide reductase alpha subunit (COG0209; EC 1.17.4.1): BQ_RS00915 (WP_011179000.1, 716 aa)
Not found in this genome: Cdd (COG0295), SsnA (COG0402), Upp (COG0035), PyrR (COG2065), Udk (COG0572), DeoA (COG0213), Tdk (COG1435), Udp (COG2820), URH1 (COG1957)

Pathway or system: Pyrimidine salvage.
